DUMP biosynthesis in Pseudocercospora eumusae

Class: Pyrimidine metabolism. Proteins placed by automatic annotation (unreviewed entries).

Sub-pathway: dUMP from dCTP (dUTP route)
Step 2 of 2: dUTP diphosphatase (EC 3.6.1.23). Genes: AC578_10228 (A0A139HYU4)
  dUTP + H2O = dUMP + diphosphate + H(+) [RHEA:10248]
